A KEGG organism pathway
Organism: Hymenobacter jejuensis (Prokaryotes > Bacteria > Bacteroidota > Hymenobacter)
Projected from a reference pathway through KEGG orthologs, so not all of it need apply to this organism.

## Interactions and regulation (reference wiring, genes placed by orthology)
Key: -> activation, -| inhibition, => induced expression, =| repressed expression, --- binding, -+- dissociation, ..> indirect effect, -/- lost interaction, ... state change.
FHG12_13630 [MMAB] -> Cob(II)alamin (binding/association)
Cobamide coenzyme -> scpA/FHG12_13240 [MUT]
Cobamide coenzyme --- meaB
meaB --- scpA/FHG12_13240 [MUT]

## Genes
FHG12_13630: cob(I)yrinic acid a,c-diamide adenosyltransferase [K00798; EC 2.5.1.17]
meaB (FHG12_13160): methylmalonyl Co-A mutase-associated GTPase MeaB [K07588; EC 3.6.5.-]
scpA (FHG12_13235): methylmalonyl-CoA mutase [K01847; EC 5.4.99.2]
FHG12_13240: methylmalonyl-CoA mutase [K01847; EC 5.4.99.2]
metH (FHG12_09450): methionine synthase [K00548; EC 2.1.1.13]

The pathway described above: Cobalamin transport and metabolism - Hymenobacter jejuensis
KEGG pathway hyj04980
Class: Organismal Systems > Digestive system
